DNA replication in Pseudomonas trivialis

Class: Genetic information processing. Proteins placed by automatic annotation (unreviewed entries).

Member: ribonucleoside-diphosphate reductase (EC 1.17.4.1). Genes: AA957_01340 (A0A0H5A4K2), AA957_20995 (A0A0H5AFV7), AA957_21230 (A0A0H5AFZ7)
  a 2'-deoxyribonucleoside 5'-diphosphate + [thioredoxin]-disulfide + H2O = a ribonucleoside 5'-diphosphate + [thioredoxin]-dithiol [RHEA:23252]
